IMP biosynthesis via salvage pathway in Coturnix japonica

Class: Purine metabolism. Proteins placed by automatic annotation (unreviewed entries).

Sub-pathway: IMP from AMP
Step 1 of 1: AMP deaminase (EC 3.5.4.6). Genes: AMPD3 (A0A8C2SSW3), AMPD2 (A0A8C2T9R0), AMPD1 (A0A8C2U3J7)
  AMP + H2O + H(+) = IMP + NH4(+) [RHEA:14777]

Sub-pathway: IMP from hypoxanthine
Step 1 of 1: hypoxanthine phosphoribosyltransferase (EC 2.4.2.8). Genes: PRTFDC1 (A0A8C2SXF5)
  IMP + diphosphate = hypoxanthine + 5-phospho-alpha-D-ribose 1-diphosphate [RHEA:17973]
Step 1 of 1: hypoxanthine phosphoribosyltransferase (EC 2.4.2.8). Genes: LOC107319417 (A0A8C2TSJ3), HPRT1 (A0A8C2TYM4)
  IMP + diphosphate = hypoxanthine + 5-phospho-alpha-D-ribose 1-diphosphate [RHEA:17973]
  GMP + diphosphate = guanine + 5-phospho-alpha-D-ribose 1-diphosphate [RHEA:25424]

Not placed at a step:
Other members. Genes: AMPD3 (A0A8C2ST34), AMPD2 (A0A8C2TBX4)
